Chlorophyll cycle

Organism: Gossypium raimondii
Source: Plant Reactome R-GRA-1119320; GO: chlorophyll cycle (GO:0033354)

Inferred computationally, by protein orthology, from the curated rice pathway; names of forms and residue numbers follow that pathway's proteins.

Part of: Cofactor biosyntheses

Steps:

Reaction 1: chlorophyll a+diphosphate->chlorophyllide a+phytyl-PP
Inputs: chlorophyll a + PPi
Outputs: chlorophyllide a + phytyl-PP
Location: plastid stroma
Where:
  phytyl-PP = (E)-3,7,11,15-tetramethylhexadec-2-en-1-yl diphosphate